Organism: Streptomyces dioscori. Proteins placed by automatic annotation (unreviewed entries).

Sub-pathway: 2-amino-4-hydroxy-6-hydroxymethyl-7,8-dihydropteridine diphosphate from 7,8-dihydroneopterin triphosphate
Step 3 of 4: dihydroneopterin aldolase (EC 4.1.2.25). Genes: folB (C6Y14_42645, A0A2P8PTF6)
  7,8-dihydroneopterin = 6-hydroxymethyl-7,8-dihydropterin + glycolaldehyde [RHEA:10540]
Step 4 of 4: 2-amino-4-hydroxy-6-hydroxymethyldihydropteridine diphosphokinase (EC 2.7.6.3). Genes: folK (C6Y14_42640, A0A2P8PTH5)
  6-hydroxymethyl-7,8-dihydropterin + ATP = (7,8-dihydropterin-6-yl)methyl diphosphate + AMP + H(+) [RHEA:11412]

Sub-pathway: 7,8-dihydrofolate from 2-amino-4-hydroxy-6-hydroxymethyl-7,8-dihydropteridine diphosphate and 4-aminobenzoate
Step 1 of 2: dihydropteroate synthase (EC 2.5.1.15). Genes: folP (C6Y14_42655, A0A2P8PTJ4)
  (7,8-dihydropterin-6-yl)methyl diphosphate + 4-aminobenzoate = 7,8-dihydropteroate + diphosphate [RHEA:19949]

Not placed at a step:
Other members. Genes: folP (C6Y14_30995, A0A2P8PZZ9)

Pathway: tetrahydrofolate biosynthesis (cofactor biosynthesis) in Streptomyces dioscori.
